Protoporphyrin-IX biosynthesis in Pseudogulbenkiania subflava DSM 22618

Class: Porphyrin-containing compound metabolism. Proteins placed by automatic annotation (unreviewed entries).

Sub-pathway: 5-aminolevulinate from L-glutamyl-tRNA(Glu)
Step 1 of 2: glutamyl-tRNA reductase (EC 1.2.1.70). Genes: hemA (SAMN02745746_00297, A0A1Y6BBJ3)
  (S)-4-amino-5-oxopentanoate + tRNA(Glu) + NADP(+) = L-glutamyl-tRNA(Glu) + NADPH + H(+) [RHEA:12344]
Step 2 of 2: glutamate-1-semialdehyde 2,1-aminomutase (EC 5.4.3.8). Genes: hemL (SAMN02745746_02377, A0A1Y6BU61)
  (S)-4-amino-5-oxopentanoate = 5-aminolevulinate [RHEA:14265]

Sub-pathway: coproporphyrinogen-III from 5-aminolevulinate
Step 1 of 4: porphobilinogen synthase (EC 4.2.1.24). Genes: SAMN02745746_00558 (A0A1Y6B8T5)
  2 5-aminolevulinate = porphobilinogen + 2 H2O + H(+) [RHEA:24064]
Step 2 of 4: hydroxymethylbilane synthase (EC 2.5.1.61). Genes: hemC (SAMN02745746_00228, A0A1Y6BAJ4)
  4 porphobilinogen + H2O = hydroxymethylbilane + 4 NH4(+) [RHEA:13185]
Step 4 of 4: uroporphyrinogen decarboxylase (EC 4.1.1.37). Genes: hemE (SAMN02745746_01754, A0A1Y6BM79)
  uroporphyrinogen III + 4 H(+) = coproporphyrinogen III + 4 CO2 [RHEA:19865]

Sub-pathway: protoporphyrinogen-IX from coproporphyrinogen-III (AdoMet route)
Step 1 of 1: coproporphyrinogen dehydrogenase (EC 1.3.98.3). Genes: SAMN02745746_00421 (A0A1Y6B7R0)
  coproporphyrinogen III + 2 S-adenosyl-L-methionine = protoporphyrinogen IX + 2 5'-deoxyadenosine + 2 L-methionine + 2 CO2 [RHEA:15425]

Sub-pathway: protoporphyrinogen-IX from coproporphyrinogen-III (O2 route)
Step 1 of 1: coproporphyrinogen oxidase (EC 1.3.3.3). Genes: hemF (SAMN02745746_00848, A0A1Y6BGW6)
  coproporphyrinogen III + O2 + 2 H(+) = protoporphyrinogen IX + 2 CO2 + 2 H2O [RHEA:18257]

Sub-pathway: protoporphyrin-IX from protoporphyrinogen-IX
Step 1 of 1. Genes: SAMN02745746_02375 (A0A1Y6BU48)
  protoporphyrinogen IX + 3 A = protoporphyrin IX + 3 AH2 [RHEA:62000]
